# Fatty acid biosynthesis - Candidatus Hydrogenosomobacter endosymbioticus
KEGG pathway hec00061
Organism: Candidatus Hydrogenosomobacter endosymbioticus (Prokaryotes > Bacteria > Alphaproteobacteria > Hydrogenosomobacter)
Derived from the reference map by orthology, which does not show that the pathway is active here.
Class: Metabolism > Lipid metabolism

[Fatty acid biosynthesis, elongation (module M00083, complete in this genome)]
Step 1: Acetyl-[acyl-carrier protein] + Malonyl-[acyl-carrier protein] => Acetoacetyl-[acp]. Acetyl-[acyl-carrier protein] + Malonyl-[acyl-carrier protein] <=> Acetoacetyl-[acp] + CO2 + Acyl-carrier protein (R04355, EC 2.3.1.179). Catalysed by 3-oxoacyl-[acyl-carrier-protein] synthase II: HYD_2200.
Step 2: Acetoacetyl-[acp] <=> (3R)-3-Hydroxybutanoyl-[acyl-carrier protein]. (3R)-3-Hydroxybutanoyl-[acyl-carrier protein] + NADP+ <=> Acetoacetyl-[acp] + NADPH + H+ (R04533, EC 1.1.1.100). Catalysed by 3-oxoacyl-[acyl-carrier protein] reductase: fabG (HYD_1650).
Step 3: (3R)-3-Hydroxybutanoyl-[acyl-carrier protein] <=> But-2-enoyl-[acyl-carrier protein]. (3R)-3-Hydroxybutanoyl-[acyl-carrier protein] <=> But-2-enoyl-[acyl-carrier protein] + H2O (R04428, EC 4.2.1.59). Catalysed by 3-hydroxyacyl-[acyl-carrier-protein] dehydratase: fabZ (HYD_3700).
Step 4: But-2-enoyl-[acyl-carrier protein] <=> Butyryl-[acp]. Butyryl-[acp] + NAD+ <=> But-2-enoyl-[acyl-carrier protein] + NADH + H+ (R04429, EC 1.3.1.9). Catalysed by enoyl-[acyl-carrier protein] reductase I: fabI1 (HYD_5200); enoyl-[acyl-carrier protein] reductase II: HYD_0310. Alternatively: Butyryl-[acp] + NADP+ <=> But-2-enoyl-[acyl-carrier protein] + NADPH + H+ (R04430, EC 1.3.1.10). Catalysed by enoyl-[acyl-carrier protein] reductase I: fabI1.
Step 5: Butyryl-[acp] + Malonyl-[acyl-carrier protein] => 3-Oxohexanoyl-[acp]. Butyryl-[acp] + Malonyl-[acyl-carrier protein] <=> 3-Oxohexanoyl-[acp] + CO2 + Acyl-carrier protein (R04952, EC 2.3.1.179). Catalysed by 3-oxoacyl-[acyl-carrier-protein] synthase II: HYD_2200.
Step 6: 3-Oxohexanoyl-[acp] <=> (3R)-3-Hydroxyhexanoyl-[acyl-carrier protein]. (3R)-3-Hydroxyhexanoyl-[acyl-carrier protein] + NADP+ <=> 3-Oxohexanoyl-[acp] + NADPH + H+ (R04953, EC 1.1.1.100). Catalysed by 3-oxoacyl-[acyl-carrier protein] reductase: fabG.
Step 7: (3R)-3-Hydroxyhexanoyl-[acyl-carrier protein] <=> trans-Hex-2-enoyl-[acp]. (3R)-3-Hydroxyhexanoyl-[acyl-carrier protein] <=> trans-Hex-2-enoyl-[acp] + H2O (R04954, EC 4.2.1.59). Catalysed by 3-hydroxyacyl-[acyl-carrier-protein] dehydratase: fabZ.
Step 8: trans-Hex-2-enoyl-[acp] <=> Hexanoyl-[acp]. Hexanoyl-[acp] + NAD+ <=> trans-Hex-2-enoyl-[acp] + NADH + H+ (R04955, EC 1.3.1.9). Catalysed by enoyl-[acyl-carrier protein] reductase I: fabI1; enoyl-[acyl-carrier protein] reductase II: HYD_0310. Alternatively: Hexanoyl-[acp] + NADP+ <=> trans-Hex-2-enoyl-[acp] + NADPH + H+ (R04956, EC 1.3.1.10). Catalysed by enoyl-[acyl-carrier protein] reductase I: fabI1.
Step 9: Hexanoyl-[acp] + Malonyl-[acyl-carrier protein] => 3-Oxooctanoyl-[acp]. Hexanoyl-[acp] + Malonyl-[acyl-carrier protein] <=> 3-Oxooctanoyl-[acp] + CO2 + Acyl-carrier protein (R04957, EC 2.3.1.179). Catalysed by 3-oxoacyl-[acyl-carrier-protein] synthase II: HYD_2200.
Step 10: 3-Oxooctanoyl-[acp] <=> (3R)-3-Hydroxyoctanoyl-[acyl-carrier protein]. (3R)-3-Hydroxyoctanoyl-[acyl-carrier protein] + NADP+ <=> 3-Oxooctanoyl-[acp] + NADPH + H+ (R04536, EC 1.1.1.100). Catalysed by 3-oxoacyl-[acyl-carrier protein] reductase: fabG.
Step 11: (3R)-3-Hydroxyoctanoyl-[acyl-carrier protein] <=> trans-Oct-2-enoyl-[acp]. (3R)-3-Hydroxyoctanoyl-[acyl-carrier protein] <=> trans-Oct-2-enoyl-[acp] + H2O (R04537, EC 4.2.1.59). Catalysed by 3-hydroxyacyl-[acyl-carrier-protein] dehydratase: fabZ.
Step 12: trans-Oct-2-enoyl-[acp] <=> Octanoyl-[acp]. Octanoyl-[acp] + NAD+ <=> trans-Oct-2-enoyl-[acp] + NADH + H+ (R04958, EC 1.3.1.9). Catalysed by enoyl-[acyl-carrier protein] reductase I: fabI1; enoyl-[acyl-carrier protein] reductase II: HYD_0310. Alternatively: Octanoyl-[acp] + NADP+ <=> trans-Oct-2-enoyl-[acp] + NADPH + H+ (R04959, EC 1.3.1.10). Catalysed by enoyl-[acyl-carrier protein] reductase I: fabI1.
Step 13: Octanoyl-[acp] + Malonyl-[acyl-carrier protein] => 3-Oxodecanoyl-[acp]. Octanoyl-[acp] + Malonyl-[acyl-carrier protein] <=> 3-Oxodecanoyl-[acp] + CO2 + Acyl-carrier protein (R04960, EC 2.3.1.179). Catalysed by 3-oxoacyl-[acyl-carrier-protein] synthase II: HYD_2200.
Step 14: 3-Oxodecanoyl-[acp] <=> (3R)-3-Hydroxydecanoyl-[acyl-carrier protein]. (3R)-3-Hydroxydecanoyl-[acyl-carrier protein] + NADP+ <=> 3-Oxodecanoyl-[acp] + NADPH (R04534, EC 1.1.1.100). Catalysed by 3-oxoacyl-[acyl-carrier protein] reductase: fabG.
Step 15: (3R)-3-Hydroxydecanoyl-[acyl-carrier protein] <=> trans-Dec-2-enoyl-[acp]. (3R)-3-Hydroxydecanoyl-[acyl-carrier protein] <=> trans-Dec-2-enoyl-[acp] + H2O (R04535, EC 4.2.1.59). Catalysed by 3-hydroxyacyl-[acyl-carrier-protein] dehydratase: fabZ.
Step 16: trans-Dec-2-enoyl-[acp] <=> Decanoyl-[acp]. Decanoyl-[acp] + NAD+ <=> trans-Dec-2-enoyl-[acp] + NADH + H+ (R04961, EC 1.3.1.9). Catalysed by enoyl-[acyl-carrier protein] reductase I: fabI1; enoyl-[acyl-carrier protein] reductase II: HYD_0310. Alternatively: Decanoyl-[acp] + NADP+ <=> trans-Dec-2-enoyl-[acp] + NADPH + H+ (R04962, EC 1.3.1.10). Catalysed by enoyl-[acyl-carrier protein] reductase I: fabI1.
Step 17: Decanoyl-[acp] + Malonyl-[acyl-carrier protein] => 3-Oxododecanoyl-[acp]. Decanoyl-[acp] + Malonyl-[acyl-carrier protein] <=> 3-Oxododecanoyl-[acp] + CO2 + Acyl-carrier protein (R04963, EC 2.3.1.179). Catalysed by 3-oxoacyl-[acyl-carrier-protein] synthase II: HYD_2200.
Step 18: 3-Oxododecanoyl-[acp] <=> (3R)-3-Hydroxydodecanoyl-[acyl-carrier protein]. (3R)-3-Hydroxydodecanoyl-[acyl-carrier protein] + NADP+ <=> 3-Oxododecanoyl-[acp] + NADPH + H+ (R04964, EC 1.1.1.100). Catalysed by 3-oxoacyl-[acyl-carrier protein] reductase: fabG.
Step 19: (3R)-3-Hydroxydodecanoyl-[acyl-carrier protein] <=> trans-Dodec-2-enoyl-[acp]. (3R)-3-Hydroxydodecanoyl-[acyl-carrier protein] <=> trans-Dodec-2-enoyl-[acp] + H2O (R04965, EC 4.2.1.59). Catalysed by 3-hydroxyacyl-[acyl-carrier-protein] dehydratase: fabZ.
Step 20: trans-Dodec-2-enoyl-[acp] <=> Dodecanoyl-[acyl-carrier protein]. Dodecanoyl-[acyl-carrier protein] + NAD+ <=> trans-Dodec-2-enoyl-[acp] + NADH + H+ (R04724, EC 1.3.1.9). Catalysed by enoyl-[acyl-carrier protein] reductase I: fabI1; enoyl-[acyl-carrier protein] reductase II: HYD_0310. Alternatively: Dodecanoyl-[acyl-carrier protein] + NADP+ <=> trans-Dodec-2-enoyl-[acp] + NADPH + H+ (R04725, EC 1.3.1.10). Catalysed by enoyl-[acyl-carrier protein] reductase I: fabI1.
Step 21: Dodecanoyl-[acyl-carrier protein] + Malonyl-[acyl-carrier protein] => 3-Oxotetradecanoyl-[acp]. Dodecanoyl-[acyl-carrier protein] + Malonyl-[acyl-carrier protein] <=> 3-Oxotetradecanoyl-[acp] + CO2 + Acyl-carrier protein (R04726, EC 2.3.1.179). Catalysed by 3-oxoacyl-[acyl-carrier-protein] synthase II: HYD_2200.
Step 22: 3-Oxotetradecanoyl-[acp] <=> (3R)-3-Hydroxytetradecanoyl-[acyl-carrier protein]. (3R)-3-Hydroxytetradecanoyl-[acyl-carrier protein] + NADP+ <=> 3-Oxotetradecanoyl-[acp] + NADPH + H+ (R04566, EC 1.1.1.100). Catalysed by 3-oxoacyl-[acyl-carrier protein] reductase: fabG.
Step 23: (3R)-3-Hydroxytetradecanoyl-[acyl-carrier protein] <=> trans-Tetradec-2-enoyl-[acp]. (3R)-3-Hydroxytetradecanoyl-[acyl-carrier protein] <=> trans-Tetradec-2-enoyl-[acp] + H2O (R04568, EC 4.2.1.59). Catalysed by 3-hydroxyacyl-[acyl-carrier-protein] dehydratase: fabZ.
Step 24: trans-Tetradec-2-enoyl-[acp] <=> Tetradecanoyl-[acp]. Tetradecanoyl-[acp] + NAD+ <=> trans-Tetradec-2-enoyl-[acp] + NADH + H+ (R04966, EC 1.3.1.9). Catalysed by enoyl-[acyl-carrier protein] reductase I: fabI1; enoyl-[acyl-carrier protein] reductase II: HYD_0310. Alternatively: Tetradecanoyl-[acp] + NADP+ <=> trans-Tetradec-2-enoyl-[acp] + NADPH + H+ (R04967, EC 1.3.1.10). Catalysed by enoyl-[acyl-carrier protein] reductase I: fabI1.
Step 25: Tetradecanoyl-[acp] + Malonyl-[acyl-carrier protein] => 3-Oxohexadecanoyl-[acp]. Tetradecanoyl-[acp] + Malonyl-[acyl-carrier protein] <=> 3-Oxohexadecanoyl-[acp] + CO2 + Acyl-carrier protein (R04968, EC 2.3.1.179). Catalysed by 3-oxoacyl-[acyl-carrier-protein] synthase II: HYD_2200.
Step 26: 3-Oxohexadecanoyl-[acp] <=> (3R)-3-Hydroxypalmitoyl-[acyl-carrier protein]. (3R)-3-Hydroxypalmitoyl-[acyl-carrier protein] + NADP+ <=> 3-Oxohexadecanoyl-[acp] + NADPH + H+ (R04543, EC 1.1.1.100). Catalysed by 3-oxoacyl-[acyl-carrier protein] reductase: fabG.
Step 27: (3R)-3-Hydroxypalmitoyl-[acyl-carrier protein] <=> trans-Hexadec-2-enoyl-[acp]. (3R)-3-Hydroxypalmitoyl-[acyl-carrier protein] <=> trans-Hexadec-2-enoyl-[acp] + H2O (R04544, EC 4.2.1.59). Catalysed by 3-hydroxyacyl-[acyl-carrier-protein] dehydratase: fabZ.
Step 28: trans-Hexadec-2-enoyl-[acp] <=> Hexadecanoyl-[acp]. Hexadecanoyl-[acp] + NAD+ <=> trans-Hexadec-2-enoyl-[acp] + NADH + H+ (R04969, EC 1.3.1.9). Catalysed by enoyl-[acyl-carrier protein] reductase I: fabI1; enoyl-[acyl-carrier protein] reductase II: HYD_0310. Alternatively: Hexadecanoyl-[acp] + NADP+ <=> trans-Hexadec-2-enoyl-[acp] + NADPH + H+ (R04970, EC 1.3.1.10). Catalysed by enoyl-[acyl-carrier protein] reductase I: fabI1.

[Fatty acid biosynthesis, initiation (module M00082, complete in this genome)]
Step 1: Acetyl-CoA <=> Malonyl-CoA. ATP + Acetyl-CoA + HCO3- <=> ADP + Orthophosphate + Malonyl-CoA (R00742, EC 6.4.1.2). Catalysed by acetyl-CoA carboxylase, biotin carboxylase subunit: accB (HYD_3030); acetyl-CoA carboxylase carboxyl transferase subunit alpha: accA (HYD_4670); acetyl-CoA carboxylase carboxyl transferase subunit beta: accD (HYD_3800); acetyl-CoA carboxylase biotin carboxyl carrier protein: HYD_4040.
Step 2: Malonyl-CoA => Malonyl-[acyl-carrier protein]. Malonyl-CoA + Acyl-carrier protein <=> CoA + Malonyl-[acyl-carrier protein] (R01626, EC 2.3.1.39). Catalysed by [acyl-carrier-protein] S-malonyltransferase: HYD_3860.
Step 3: From the substrate of step 1: Acetyl-CoA => Acetyl-[acyl-carrier protein]. Reaction R01624. No gene is listed for this step.
Step 4: Acetyl-[acyl-carrier protein] + Malonyl-[acyl-carrier protein] => Acetoacetyl-[acp]. Reaction R04355 (HYD_2200), as in step 1 of module M00083.
* Alternative to steps 3-4: Acetyl-CoA + Malonyl-[acyl-carrier protein] => Acetoacetyl-[acp]. Acetyl-CoA + Malonyl-[acyl-carrier protein] <=> Acetoacetyl-[acp] + CoA + CO2 (R10707, EC 2.3.1.180). Catalysed by 3-oxoacyl-[acyl-carrier-protein] synthase III: fabH (HYD_3880).

[Further reactions]
* Acyl-[acyl-carrier protein] + Malonyl-[acyl-carrier protein] => 3-Oxoacyl-[acyl-carrier protein]. Acyl-[acyl-carrier protein] + Malonyl-[acyl-carrier protein] <=> 3-Oxoacyl-[acyl-carrier protein] + CO2 + Acyl-carrier protein (R02768, EC 2.3.1.179). Catalysed by 3-oxoacyl-[acyl-carrier-protein] synthase II: HYD_2200.
* 3-Oxoacyl-[acyl-carrier protein] <=> (3R)-3-Hydroxyacyl-[acyl-carrier protein]. (3R)-3-Hydroxyacyl-[acyl-carrier protein] + NADP+ <=> 3-Oxoacyl-[acyl-carrier protein] + NADPH + H+ (R02767, EC 1.1.1.100). Catalysed by 3-oxoacyl-[acyl-carrier protein] reductase: fabG.
* (3R)-3-Hydroxyacyl-[acyl-carrier protein] <=> trans-2,3-Dehydroacyl-[acyl-carrier protein]. (3R)-3-Hydroxyacyl-[acyl-carrier protein] <=> trans-2,3-Dehydroacyl-[acyl-carrier protein] + H2O (R10208, EC 4.2.1.59). Catalysed by 3-hydroxyacyl-[acyl-carrier-protein] dehydratase: fabZ.
* trans-2,3-Dehydroacyl-[acyl-carrier protein] <=> Acyl-[acyl-carrier protein]. Acyl-[acyl-carrier protein] + NAD+ <=> trans-2,3-Dehydroacyl-[acyl-carrier protein] + NADH + H+ (R01403, EC 1.3.1.9). Catalysed by enoyl-[acyl-carrier protein] reductase I: fabI1; enoyl-[acyl-carrier protein] reductase II: HYD_0310.
* trans-2,3-Dehydroacyl-[acyl-carrier protein] <=> Acyl-[acyl-carrier protein]. Acyl-[acyl-carrier protein] + NADP+ <=> trans-2,3-Dehydroacyl-[acyl-carrier protein] + NADPH + H+ (R01404, EC 1.3.1.10). Catalysed by enoyl-[acyl-carrier protein] reductase I: fabI1.
* Hexadecanoyl-[acp] + Malonyl-[acyl-carrier protein] => 3-Oxostearoyl-[acp]. Hexadecanoyl-[acp] + Malonyl-[acyl-carrier protein] <=> 3-Oxostearoyl-[acp] + Acyl-carrier protein + CO2 (R07762, EC 2.3.1.179). Catalysed by 3-oxoacyl-[acyl-carrier-protein] synthase II: HYD_2200.
* 3-Oxostearoyl-[acp] <=> (3R)-3-Hydroxyoctadecanoyl-[acyl-carrier protein]. 3-Oxostearoyl-[acp] + NADPH + H+ <=> (3R)-3-Hydroxyoctadecanoyl-[acyl-carrier protein] + NADP+ (R07763, EC 1.1.1.100). Catalysed by 3-oxoacyl-[acyl-carrier protein] reductase: fabG.
* (3R)-3-Hydroxyoctadecanoyl-[acyl-carrier protein] <=> (2E)-Octadecenoyl-[acp]. (3R)-3-Hydroxyoctadecanoyl-[acyl-carrier protein] <=> (2E)-Octadecenoyl-[acp] + H2O (R07764, EC 2.3.1.-, 4.2.1.-). Catalysed by 3-hydroxyacyl-[acyl-carrier-protein] dehydratase: fabZ.
* (2E)-Octadecenoyl-[acp] <=> Octadecanoyl-[acyl-carrier protein]. (2E)-Octadecenoyl-[acp] + NADH + H+ <=> Octadecanoyl-[acyl-carrier protein] + NAD+ (R07765, EC 1.3.1.9). Catalysed by enoyl-[acyl-carrier protein] reductase I: fabI1; enoyl-[acyl-carrier protein] reductase II: HYD_0310.

[Other genes on the map]
* acpP (HYD_2190): acyl carrier protein [K02078]

[Modules complete in this genome]
* Fatty acid biosynthesis, initiation (M00082)
* Fatty acid biosynthesis, elongation (M00083)
